Pathway: Folate biosynthesis - Dermatophagoides farinae (American house dust mite)
KEGG pathway dfr00790
Organism: Dermatophagoides farinae (American house dust mite) (Eukaryotes > Animals > other Arthropods > Chelicerates)
Derived from the reference map by orthology, which does not show that the pathway is active here.
Only part of this genome's gene assignments is listed here.
Class: Metabolism > Metabolism of cofactors and vitamins

Tetrahydrobiopterin biosynthesis, GTP => BH4 (module M00842, complete in this genome)
1) GTP => Formamidopyrimidine nucleoside triphosphate. GTP + H2O <=> Formamidopyrimidine nucleoside triphosphate (R00428, EC 3.5.4.16). Catalysed by GTP cyclohydrolase IA: Pu (124489807).
2) Formamidopyrimidine nucleoside triphosphate => 2,5-Diaminopyrimidine nucleoside triphosphate. Formamidopyrimidine nucleoside triphosphate + H2O <=> 2,5-Diaminopyrimidine nucleoside triphosphate + Formate (R05046, EC 3.5.4.16). Catalysed by GTP cyclohydrolase IA: Pu.
3) 2,5-Diaminopyrimidine nucleoside triphosphate <=> 2,5-Diamino-6-(5'-triphosphoryl-3',4'-trihydroxy-2'-oxopentyl)-amino-4-oxopyrimidine (R05048, EC 3.5.4.16). Catalysed by GTP cyclohydrolase IA: Pu.
4) 2,5-Diamino-6-(5'-triphosphoryl-3',4'-trihydroxy-2'-oxopentyl)-amino-4-oxopyrimidine => 7,8-Dihydroneopterin 3'-triphosphate. 7,8-Dihydroneopterin 3'-triphosphate + H2O <=> 2,5-Diamino-6-(5'-triphosphoryl-3',4'-trihydroxy-2'-oxopentyl)-amino-4-oxopyrimidine (R04639, EC 3.5.4.16). Catalysed by GTP cyclohydrolase IA: Pu.
5) 7,8-Dihydroneopterin 3'-triphosphate => 6-Pyruvoyltetrahydropterin. 7,8-Dihydroneopterin 3'-triphosphate <=> 6-Pyruvoyltetrahydropterin + Triphosphate (R04286, EC 4.2.3.12). Catalysed by 6-pyruvoyltetrahydropterin/6-carboxytetrahydropterin synthase: pr (124498243).
6) 6-Pyruvoyltetrahydropterin => Tetrahydrobiopterin. Tetrahydrobiopterin + 2 NADP+ <=> 6-Pyruvoyltetrahydropterin + 2 NADPH + 2 H+ (R08208, EC 1.1.1.153). Catalysed by sepiapterin reductase: 124495133.

Molybdenum cofactor biosynthesis, GTP => molybdenum cofactor (module M00880, complete in this genome)
1) GTP => (8S)-3',8-Cyclo-7,8-dihydroguanosine 5'-triphosphate. GTP + S-Adenosyl-L-methionine + Reduced acceptor <=> (8S)-3',8-Cyclo-7,8-dihydroguanosine 5'-triphosphate + 5'-Deoxyadenosine + L-Methionine + Acceptor (R09394, EC 4.1.99.22). Catalysed by GTP 3',8-cyclase / cyclic pyranopterin monophosphate synthase: Mocs1 (124493147).
2) (8S)-3',8-Cyclo-7,8-dihydroguanosine 5'-triphosphate => Precursor Z. (8S)-3',8-Cyclo-7,8-dihydroguanosine 5'-triphosphate + H2O <=> Precursor Z + Diphosphate (R11372, EC 4.6.1.17). Catalysed by GTP 3',8-cyclase / cyclic pyranopterin monophosphate synthase: Mocs1.
3) Precursor Z => Molybdopterin. Precursor Z + 2 Thiocarboxy-[sulfur-carrier protein] <=> Molybdopterin + 2 Sulfur-carrier protein (R09395, EC 2.8.1.12). Catalysed by molybdopterin synthase catalytic subunit: Mocs2B (124500311).
4) Molybdopterin => Adenylated molybdopterin. ATP + Molybdopterin <=> Diphosphate + Adenylated molybdopterin (R09726, EC 2.7.7.75). Catalysed by gephyrin: cin (124491818).
5) Adenylated molybdopterin => Molybdoenzyme molybdenum cofactor. Adenylated molybdopterin + Molybdate <=> Molybdoenzyme molybdenum cofactor + AMP + H2O (R09735, EC 2.10.1.1). Catalysed by gephyrin: cin.

Tetrahydrofolate biosynthesis, GTP => THF (module M00126, partly present)
1) GTP => Formamidopyrimidine nucleoside triphosphate. Reaction R00428 (Pu), as in step 1 of module M00842.
2) Formamidopyrimidine nucleoside triphosphate => 2,5-Diaminopyrimidine nucleoside triphosphate. Reaction R05046 (Pu), as in step 2 of module M00842.
3) 2,5-Diaminopyrimidine nucleoside triphosphate => 2,5-Diamino-6-(5'-triphosphoryl-3',4'-trihydroxy-2'-oxopentyl)-amino-4-oxopyrimidine. Reaction R05048 (Pu), as in step 3 of module M00842.
4) 2,5-Diamino-6-(5'-triphosphoryl-3',4'-trihydroxy-2'-oxopentyl)-amino-4-oxopyrimidine => 7,8-Dihydroneopterin 3'-triphosphate. Reaction R04639 (Pu), as in step 4 of module M00842.
5) 7,8-Dihydroneopterin 3'-triphosphate => Dihydroneopterin phosphate. Reaction R04638.
6) Dihydroneopterin phosphate => 7,8-Dihydroneopterin. Reaction R04621.
- Alternative to steps 5-6: 7,8-Dihydroneopterin 3'-triphosphate => 7,8-Dihydroneopterin. 7,8-Dihydroneopterin 3'-triphosphate + 3 H2O <=> 7,8-Dihydroneopterin + 3 Orthophosphate (R04620, EC 3.1.3.1). Catalysed by alkaline phosphatase: 124491603, 124494869, 124495314, 124495694.
7) 7,8-Dihydroneopterin => 6-(Hydroxymethyl)-7,8-dihydropterin. Reaction R03504.
8) 6-(Hydroxymethyl)-7,8-dihydropterin => 6-Hydroxymethyl-7,8-dihydropterin diphosphate. Reaction R03503.
9) From the product of step 7: 6-(Hydroxymethyl)-7,8-dihydropterin => Dihydropteroate. Reaction R03066.
10) From the product of step 8: 6-Hydroxymethyl-7,8-dihydropterin diphosphate => Dihydropteroate. Reaction R03067.
11) Dihydropteroate => Dihydrofolate. ATP + Dihydropteroate + L-Glutamate <=> ADP + Orthophosphate + Dihydrofolate (R02237, EC 6.3.2.17). Catalysed by folylpolyglutamate synthase: Fpgs1 (124492129).
12) Dihydrofolate <=> Tetrahydrofolate. Tetrahydrofolate + NAD+ <=> Dihydrofolate + NADH + H+ (R00936, EC 1.5.1.3). Catalysed by dihydrofolate reductase: Dhfr (124493302). Alternatively: Tetrahydrofolate + NADP+ <=> Dihydrofolate + NADPH + H+ (R00939, EC 1.5.1.3). Catalysed by dihydrofolate reductase: Dhfr.

Further reactions
- 7,8-Dihydroneopterin 3'-triphosphate => 6-Carboxy-5,6,7,8-tetrahydropterin. 7,8-Dihydroneopterin 3'-triphosphate + H2O <=> 6-Carboxy-5,6,7,8-tetrahydropterin + Acetaldehyde + Triphosphate (R09959, EC 4.1.2.50). Catalysed by 6-pyruvoyltetrahydropterin/6-carboxytetrahydropterin synthase: pr.
- Dihydrofolate <=> Folate. Dihydrofolate + NAD+ <=> Folate + NADH + H+ (R02235, EC 1.5.1.3). Catalysed by dihydrofolate reductase: Dhfr.
- Folate => Tetrahydrofolate. Tetrahydrofolate + 2 NAD+ <=> Folate + 2 NADH + 2 H+ (R00937, EC 1.5.1.3). Catalysed by dihydrofolate reductase: Dhfr.
- Tetrahydrofolate <=> THF-L-glutamate. ATP + Tetrahydrofolate + L-Glutamate <=> ADP + Orthophosphate + THF-L-glutamate (R00942, EC 6.3.2.17). Catalysed by folylpolyglutamate synthase: Fpgs1.
- Folate => Tetrahydrofolate. Tetrahydrofolate + 2 NADP+ <=> Folate + 2 NADPH + 2 H+ (R00940, EC 1.5.1.3). Catalysed by dihydrofolate reductase: Dhfr.
- Dihydrofolate <=> Folate. Dihydrofolate + NADP+ <=> Folate + NADPH + H+ (R02236, EC 1.5.1.3). Catalysed by dihydrofolate reductase: Dhfr.
- 6-Pyruvoyltetrahydropterin => 6-Lactoyl-5,6,7,8-tetrahydropterin. 6-Lactoyl-5,6,7,8-tetrahydropterin + NADP+ <=> 6-Pyruvoyltetrahydropterin + NADPH + H+ (R04285, EC 1.1.1.21). Catalysed by aldehyde reductase: 124494604, 124500278.
- 6-Lactoyl-5,6,7,8-tetrahydropterin => Tetrahydrobiopterin. Tetrahydrobiopterin + NADP+ <=> 6-Lactoyl-5,6,7,8-tetrahydropterin + NADPH + H+ (R01813, EC 1.1.1.153). Catalysed by sepiapterin reductase: 124495133.
- Tetrahydrobiopterin => 4a-Hydroxytetrahydrobiopterin. L-Phenylalanine + Tetrahydrobiopterin + Oxygen <=> L-Tyrosine + 4a-Hydroxytetrahydrobiopterin (R07211, EC 1.14.16.1). Catalysed by phenylalanine-4-hydroxylase: Hn (124493813).
- 4a-Hydroxytetrahydrobiopterin => Dihydrobiopterin. 4a-Hydroxytetrahydrobiopterin <=> Dihydrobiopterin + H2O (R04734, EC 4.2.1.96). Catalysed by 4a-hydroxytetrahydrobiopterin dehydratase: Pcd (124492118).
- Dihydrobiopterin <=> Tetrahydrobiopterin. Dihydrobiopterin + NADH + H+ <=> Tetrahydrobiopterin + NAD+ (R01793, EC 1.5.1.34). Catalysed by dihydropteridine reductase: Dhpr (124491228).
- Tetrahydrobiopterin => 4a-Hydroxytetrahydrobiopterin. L-Tyrosine + Tetrahydrobiopterin + Oxygen <=> 3,4-Dihydroxy-L-phenylalanine + 4a-Hydroxytetrahydrobiopterin (R07212, EC 1.14.16.2). Catalysed by tyrosine 3-monooxygenase: ple (124493869).
- Tetrahydrobiopterin => 4a-Hydroxytetrahydrobiopterin. L-Tryptophan + Tetrahydrobiopterin + Oxygen <=> 5-Hydroxy-L-tryptophan + 4a-Hydroxytetrahydrobiopterin (R07213, EC 1.14.16.4). Catalysed by tryptophan 5-monooxygenase: 124497515.
- Dihydrobiopterin <=> Tetrahydrobiopterin. Dihydrobiopterin + NADPH + H+ <=> Tetrahydrobiopterin + NADP+ (R01794, EC 1.5.1.34). Catalysed by dihydropteridine reductase: Dhpr.
- 7,8-Dihydrobiopterin => Tetrahydrobiopterin. Tetrahydrobiopterin + NADP+ <=> 7,8-Dihydrobiopterin + NADPH + H+ (R11765, EC 1.5.1.3). Catalysed by dihydrofolate reductase: Dhfr.
- Sepiapterin => 7,8-Dihydrobiopterin. 7,8-Dihydrobiopterin + NADP+ <=> Sepiapterin + NADPH + H+ (R02975, EC 1.1.1.153). Catalysed by sepiapterin reductase: 124495133.
- 6-Pyruvoyltetrahydropterin => 6-(1'-Hydroxy-2'-oxopropyl)-tetrahydropterin. 6-(1'-Hydroxy-2'-oxopropyl)-tetrahydropterin + NADP+ <=> 6-Pyruvoyltetrahydropterin + NADPH + H+ (R11763, EC 1.1.1.153). Catalysed by sepiapterin reductase: 124495133.
- 6-(1'-Hydroxy-2'-oxopropyl)-tetrahydropterin => Tetrahydrobiopterin. Tetrahydrobiopterin + NADP+ <=> 6-(1'-Hydroxy-2'-oxopropyl)-tetrahydropterin + NADPH + H+ (R11764, EC 1.1.1.21). Catalysed by aldehyde reductase: 124494604, 124500278.
- THF-polyglutamate <=> THF-polyglutamate. ATP + THF-polyglutamate(n) + L-Glutamate <=> ADP + Orthophosphate + THF-polyglutamate(n+1) (R04241, EC 6.3.2.17). Catalysed by folylpolyglutamate synthase: Fpgs1.
- THF-polyglutamate => Tetrahydrofolate. THF-polyglutamate + (n-1) H2O <=> Tetrahydrofolate + (n-1) L-Glutamate (R04242, EC 3.4.19.9). Catalysed by gamma-glutamyl hydrolase: 124495161.

Modules complete in this genome
- Tetrahydrobiopterin biosynthesis, GTP => BH4 (M00842)
- Molybdenum cofactor biosynthesis, GTP => molybdenum cofactor (M00880)
